Colorectal cancer - Lemur catta (Ring-tailed lemur)
KEGG pathway lcat05210
Organism: Lemur catta (Ring-tailed lemur) (Eukaryotes > Animals > Mammals > Primates)
Genes are placed on KEGG's reference pathway by orthology. The organism may not use every step.
Class: Human Diseases > Cancer: specific types

Interactions and regulation (reference wiring, genes placed by orthology)
Key: -> activation, -| inhibition, => induced expression, =| repressed expression, --- binding, -+- dissociation, ..> indirect effect, -/- lost interaction, ... state change.
GSK3B -/- CTNNB1
CTNNB1 -> TCF7 group (TCF7, TCF7L1, TCF7L2, LEF1)
TCF7 group => BIRC5; MYC; CCND1
KRAS -> PIK3CB group (PIK3CB, PIK3CA, PIK3CD, PIK3R2, PIK3R1, 123634187 [PIK3R1_2_3]); BRAF/RAF1/ARAF; RALGDS
PIK3CB group -> AKT2/AKT3/AKT1
AKT2/AKT3/AKT1 phosphorylates GSK3B, BAD and CASP9
BRAF/RAF1/ARAF phosphorylates MAP2K1/MAP2K2
MAP2K1/MAP2K2 phosphorylates MAPK1/MAPK3
MAPK1/MAPK3 phosphorylates JUN, FOS and MYC
MYC => CCND1
FOS => CCND1
JUN => CCND1
RALGDS -> RALA/RALB
RALA/RALB -> RAC1 group (RAC1, RAC2, RAC3, RHOA, 123643616 [RHOA])
RAC1 group -> MAPK9/MAPK10/MAPK8
the complex of TGFBR1 + TGFBR2 -/- SMAD2/SMAD3
SMAD2/SMAD3 --- SMAD4
CASP3 -> DCC
DCC -/- the complex of CASP9 + APPL1
the complex of CASP9 + APPL1 -/- CASP3
BAX -| BCL2
EGF -> EGFR
EGFR -> GRB2
EGFR -> PIK3CB group (indirect effect)
GRB2 -> SOS1/SOS2
SOS1/SOS2 -> HRAS/KRAS/NRAS
HRAS/KRAS/NRAS -> BRAF/RAF1/ARAF
BRAF/RAF1/ARAF -> MAP2K1/MAP2K2 (phosphorylation)
MAP2K1/MAP2K2 -> MAPK1/MAPK3 (phosphorylation)
PIK3CB group -> Phosphatidylinositol-3,4,5-trisphosphate
Phosphatidylinositol-3,4,5-trisphosphate -> AKT2/AKT3/AKT1
AKT2/AKT3/AKT1 -> MTOR
MTOR -> RPS6KB1/RPS6KB2
PMAIP1 -| BCL2
BCL2L11 -| BCL2
BAD -| BCL2
BBC3 -| BCL2
TP53 -/- CDKN1A; GADD45B/GADD45A/GADD45G; BAX; BAK1; DDB2; POLK
TGFA -> EGFR
EREG -> EGFR
AREG -> EGFR

Genes
PIK3CB (123629856): phosphatidylinositol 4,5-bisphosphate 3-kinase catalytic subunit beta isoform isoform X1 [K00922; EC 2.7.1.153]
PIK3CA (123630278): phosphatidylinositol 4,5-bisphosphate 3-kinase catalytic subunit alpha isoform [K00922; EC 2.7.1.153]
PIK3CD (123634506): phosphatidylinositol 4,5-bisphosphate 3-kinase catalytic subunit delta isoform [K00922; EC 2.7.1.153]
APC2 (123632363): adenomatous polyposis coli protein 2 isoform X1 [K02085]
APC (123648419): adenomatous polyposis coli protein [K02085]
CTNNB1 (123623521): catenin beta-1 [K02105]
AXIN1 (123631377): axin-1 isoform X1 [K02157]
BAD (123641429): bcl2-associated agonist of cell death isoform X1 [K02158]
BAX (123623846): apoptosis regulator BAX isoform X1 [K02159]
BCL2 (123621883): apoptosis regulator Bcl-2 [K02161]
CASP3 (123638644): caspase-3 isoform X1 [K02187; EC 3.4.22.56]
TCF7 (123637773): transcription factor 7 isoform X1 [K02620]
123634187: phosphatidylinositol 3-kinase regulatory subunit gamma [K02649]
PIK3R2 (123639706): phosphatidylinositol 3-kinase regulatory subunit beta [K02649]
PIK3R1 (123648578): phosphatidylinositol 3-kinase regulatory subunit alpha isoform X1 [K02649]
HRAS (123642937): GTPase HRas isoform X1 [K02833]
GSK3B (123630505): glycogen synthase kinase-3 beta isoform X1 [K03083; EC 2.7.11.26]
SOS1 (123636823): son of sevenless homolog 1 isoform X1 [K03099]
SOS2 (123649468): son of sevenless homolog 2 [K03099]
POLK (123648554): DNA polymerase kappa isoform X1 [K03511; EC 2.7.7.7]
EGF (123627755): pro-epidermal growth factor isoform X1 [K04357]
EGFR (123647442): epidermal growth factor receptor isoform X1 [K04361; EC 2.7.10.1]
GRB2 (123650792): growth factor receptor-bound protein 2 [K04364]
BRAF (123647642): serine/threonine-protein kinase B-raf isoform X1 [K04365; EC 2.7.11.1]
RAF1 (123638125): RAF proto-oncogene serine/threonine-protein kinase isoform X1 [K04366; EC 2.7.11.1]
MAP2K1 (123631625): dual specificity mitogen-activated protein kinase kinase 1 [K04368; EC 2.7.12.2]
MAP2K2 (123633879): dual specificity mitogen-activated protein kinase kinase 2 [K04369; EC 2.7.12.2]
MAPK1 (123626228): mitogen-activated protein kinase 1 [K04371; EC 2.7.11.24]
MAPK3 (123632778): mitogen-activated protein kinase 3 isoform X1 [K04371; EC 2.7.11.24]
MYC (123644625): myc proto-oncogene protein [K04377]
FOS (123646534): proto-oncogene c-Fos [K04379]
AXIN2 (123621124): axin-2 isoform X1 [K04385]
TGFBR2 (123627989): TGF-beta receptor type-2 isoform X1 [K04388; EC 2.7.11.30]
RAC1 (123631548): ras-related C3 botulinum toxin substrate 1 [K04392]
CASP9 (123635958): caspase-9 isoform X1 [K04399; EC 3.4.22.62]
GADD45B (123633177): growth arrest and DNA damage-inducible protein GADD45 beta isoform X1 [K04402]
GADD45A (123635537): growth arrest and DNA damage-inducible protein GADD45 alpha [K04402]
GADD45G (123645865): growth arrest and DNA damage-inducible protein GADD45 gamma [K04402]
MAPK9 (123621799): mitogen-activated protein kinase 9 isoform X1 [K04440; EC 2.7.11.24]
MAPK10 (123627295): mitogen-activated protein kinase 10 isoform X1 [K04440; EC 2.7.11.24]
MAPK8 (123650465): mitogen-activated protein kinase 8 isoform X1 [K04440; EC 2.7.11.24]
JUN (123635592): transcription factor AP-1 [K04448]
TP53 (123650900): cellular tumor antigen p53 [K04451]
AKT2 (123624322): RAC-beta serine/threonine-protein kinase isoform X1 [K04456; EC 2.7.11.1]
AKT3 (123627566): RAC-gamma serine/threonine-protein kinase isoform X1 [K04456; EC 2.7.11.1]
AKT1 (123643797): RAC-alpha serine/threonine-protein kinase [K04456; EC 2.7.11.1]
TCF7L1 (123637116): transcription factor 7-like 1 isoform X1 [K04490]
TCF7L2 (123649863): transcription factor 7-like 2 isoform X1 [K04491]
LEF1 (123627736): lymphoid enhancer-binding factor 1 isoform X1 [K04492]
SMAD2 (123621890): mothers against decapentaplegic homolog 2 [K04500]
SMAD4 (123621953): mothers against decapentaplegic homolog 4 isoform X1 [K04501]
CCND1 (123642799): G1/S-specific cyclin-D1 isoform X1 [K04503]
RHOA (123623278): transforming protein RhoA [K04513]
123643616: transforming protein RhoA-like [K04513]
TGFBR1 (123645745): TGF-beta receptor type-1 isoform X1 [K04674; EC 2.7.11.30]
RPS6KB1 (123620401): ribosomal protein S6 kinase beta-1 isoform X1 [K04688; EC 2.7.11.1]
RPS6KB2 (123642847): ribosomal protein S6 kinase beta-2 isoform X1 [K04688; EC 2.7.11.1]
CDKN1A (123632883): cyclin-dependent kinase inhibitor 1 [K06625]
DCC (123621959): netrin receptor DCC [K06765]
MTOR (123634479): serine/threonine-protein kinase mTOR [K07203; EC 2.7.11.1]
KRAS (123639921): GTPase KRas [K07827]
NRAS (123635081): GTPase NRas [K07828]
RALA (123647769): ras-related protein Ral-A [K07834]
RALB (123643581): ras-related protein Ral-B [K07835]
RAC2 (123639294): ras-related C3 botulinum toxin substrate 2 isoform X1 [K07860]
RAC3 (123650723): ras-related C3 botulinum toxin substrate 3 isoform X1 [K07861]
BIRC5 (123650645): baculoviral IAP repeat-containing protein 5 [K08731]
RALGDS (123646555): ral guanine nucleotide dissociation stimulator isoform X1 [K08732]
APPL1 (123623370): DCC-interacting protein 13-alpha isoform X1 [K08733]
MLH1 (123627319): DNA mismatch repair protein Mlh1 isoform X1 [K08734]
MSH2 (123636896): DNA mismatch repair protein Msh2 isoform X1 [K08735]
MSH3 (123648584): DNA mismatch repair protein Msh3 isoform X1 [K08736]
MSH6 (123636898): DNA mismatch repair protein Msh6 isoform X1 [K08737]
123620171: cytochrome c [K08738]
123638028: cytochrome c [K08738]
123638197: cytochrome c [K08738]
123639916: cytochrome c [K08738]
123643690: cytochrome c [K08738]
123645426: cytochrome c [K08738]
123647359: cytochrome c [K08738]
123650585: cytochrome c [K08738]
TGFA (123637024): protransforming growth factor alpha isoform X1 [K08774]
ARAF (123628637): serine/threonine-protein kinase A-Raf isoform X1 [K08845; EC 2.7.11.1]
AREG (123624721): amphiregulin [K09782]
EREG (123624720): proepiregulin [K09784]
PMAIP1 (123621605): phorbol-12-myristate-13-acetate-induced protein 1 [K10131]
BBC3 (123623903): bcl-2-binding component 3 isoform X1 [K10132]
DDB2 (123642672): DNA damage-binding protein 2 isoform X1 [K10140]
TGFB1 (123624079): transforming growth factor beta-1 proprotein isoform X1 [K13375]
TGFB2 (123626839): transforming growth factor beta-2 proprotein isoform X1 [K13376]
TGFB3 (123646462): transforming growth factor beta-3 proprotein isoform X1 [K13377]
BAK1 (123632819): bcl-2 homologous antagonist/killer [K14021]
BCL2L11 (123637184): bcl-2-like protein 11 isoform X1 [K16341]
SMAD3 (123631693): mothers against decapentaplegic homolog 3 isoform X1 [K23605]
